# Photosynthesis > photophosphorylation > photosystem II > photosynthetic acclimation > non-photochemical quenching (NPQ) > qE/qZ-type quenching > pH-sensor protein (PsbS)

Organism: Selaginella moellendorffii
Source: MapMan bin assignment (PLAZA 5.0)

Genes assigned to this bin (1):
- SMO146G0179

Identifier: 1.1.1.5.3.1.1
Parent bin: Photosynthesis > photophosphorylation > photosystem II > photosynthetic acclimation > non-photochemical quenching (NPQ) > qE/qZ-type quenching
